Transport in Microbacterium sediminis YLB 01
Subsystem of EMBL GEMs Microbacterium sediminis YLB 01, a genome-scale metabolic model of Microbacterium sediminis YLB 01. It holds 69 reactions and 63 genes.
The model file names no subsystems; reactions are grouped by the subsystem or pathway that their identifiers have in BiGG, VMH, KEGG or MetaCyc, so a group may be only a fragment of its pathway.

1. 2 Phosphoglycolate transport inout via proton symport (2PGLYCt6)
   H+ [extracellular space] + 2-Phosphoglycolate [extracellular space] ⇌ 2-Phosphoglycolate [cytosol] + H+ [cytosol]

2. L arabinitol transport via passive diffusion (ABTt_1)
   L Arabinitol [extracellular space] ⇌ L Arabinitol [cytosol]

3. 4 aminobenzoate extracellular to cytosol (ABZtex)
   4-Aminobenzoate [extracellular space] ⇌ 4-Aminobenzoate [cytosol]

4. Agmatine/putrescine antiporter (periplasm) (AGMPTRCtpp)
   Putrescine [cytosol] + Agmatine [periplasm] ⇌ Agmatine [cytosol] + Putrescine [periplasm]

5. L-arabinose transport via ABC system (ARBabc), EC 3.6.3.17
   ATP [cytosol] + H2O [cytosol] + L-Arabinose [extracellular space] → ADP [cytosol] + L-Arabinose [cytosol] + H+ [cytosol] + Phosphate [cytosol]
   Genes: WP_067028390.1 or (WP_067026535.1 and WP_067026602.1 and WP_067028390.1)

6. L asparagine reversible transport via proton symport (ASNt2r)
   L-Asparagine [extracellular space] + H+ [extracellular space] ⇌ L-Asparagine [cytosol] + H+ [cytosol]

7. Cadmium transport out via ABC system (CD2abc1), EC 3.6.3.46
   ATP [cytosol] + Cadmium [cytosol] + H2O [cytosol] → ADP [cytosol] + H+ [cytosol] + Phosphate [cytosol] + Cadmium [extracellular space]
   Genes: WP_067025011.1

8. Cadminum transport out via antiport (CD2t4)
   Cadmium [cytosol] + H+ [extracellular space] + Potassium [extracellular space] → H+ [cytosol] + Potassium [cytosol] + Cadmium [extracellular space]
   Genes: WP_067028586.1

9. Choline transport via ABC system (CHLabc)
   ATP [cytosol] + H2O [cytosol] + Choline [extracellular space] → ADP [cytosol] + Choline [cytosol] + H+ [cytosol] + Phosphate [cytosol]
   Genes: WP_067025950.1 and WP_067025951.1 and WP_067025953.1 and WP_067025955.1

10. Citrate transport in via Mg complex (CITt10)
   Citrate [extracellular space] + H+ [extracellular space] + Magnesium [extracellular space] → Citrate [cytosol] + H+ [cytosol] + Magnesium [cytosol]
   Genes: WP_067025436.1

11. Citrate transport in via Mn complex (CITt11)
   Citrate [extracellular space] + H+ [extracellular space] + Mn2+ [extracellular space] → Citrate [cytosol] + H+ [cytosol] + Mn2+ [cytosol]
   Genes: WP_067025436.1

12. Citrate transport in via Ni complex (CITt12)
   Citrate [extracellular space] + H+ [extracellular space] + Nickel [extracellular space] → Citrate [cytosol] + H+ [cytosol] + Nickel [cytosol]
   Genes: WP_067025436.1

13. Cytidine transport in via proton symport (CYTDt2)
   Cytidine [extracellular space] + H+ [extracellular space] → Cytidine [cytosol] + H+ [cytosol]

14. D-alanine transport via proton symport (DALAt2r)
   D-Alanine [extracellular space] + H+ [extracellular space] ⇌ D-Alanine [cytosol] + H+ [cytosol]
   Genes: WP_067025814.1

15. Iron (II) transport via ABC system (FE2abc)
   ATP [cytosol] + H2O [cytosol] + Fe2+ [extracellular space] → ADP [cytosol] + Fe2+ [cytosol] + H+ [cytosol] + Phosphate [cytosol]
   Genes: WP_067023641.1 or (WP_067023785.1 and WP_067025963.1)

16. Iron (III) transport via ABC system (FE3abc), EC 3.6.3.30
   ATP [cytosol] + H2O [cytosol] + Fe3+ [extracellular space] → ADP [cytosol] + Fe3+ [cytosol] + H+ [cytosol] + Phosphate [cytosol]
   Genes: WP_067023785.1 and WP_067025963.1

17. Folate transport via proton simport (FOLt)
   H+ [extracellular space] + Folate [extracellular space] ⇌ H+ [cytosol] + Folate [cytosol]

18. D-fructose transport in via proton symport (periplasm) (FRUt3)
   D-Fructose [periplasm] + H+ [periplasm] → D-Fructose [cytosol] + H+ [cytosol]
   Genes: WP_067027979.1

19. Fumarate reversible transport via symport (FUMt2r)
   Fumarate [extracellular space] + H+ [extracellular space] ⇌ Fumarate [cytosol] + H+ [cytosol]
   Genes: WP_067027526.1 or WP_067027815.1

20. D-glucose transport via ABC system (GLCabc), EC 3.6.3.17
   ATP [cytosol] + H2O [cytosol] + D-Glucose [extracellular space] → ADP [cytosol] + D-Glucose [cytosol] + H+ [cytosol] + Phosphate [cytosol]
   Genes: WP_067026388.1 and WP_067027005.1 and WP_067027007.1

21. D gluconate transport via proton symport (GLCNt2ir)
   H+ [extracellular space] + D Gluconate [extracellular space] → H+ [cytosol] + D Gluconate [cytosol]
   Genes: WP_067027722.1

22. D-gluconate transport via proton symport, reversible (GLCNt2r)
   D-Gluconate [extracellular space] + H+ [extracellular space] ⇌ D-Gluconate [cytosol] + H+ [cytosol]
   Genes: WP_067027722.1

23. L-glutamine transport via ABC system (GLNabc), EC 3.6.3.21
   ATP [cytosol] + H2O [cytosol] + L-Glutamine [extracellular space] → ADP [cytosol] + L-Glutamine [cytosol] + H+ [cytosol] + Phosphate [cytosol]
   Genes: WP_067026076.1 and WP_067026079.1 and WP_067026081.1 and WP_067026083.1

24. L-glutamate transport via ABC system (GLUabc), EC 3.6.3.21
   ATP [cytosol] + H2O [cytosol] + L-Glutamate [extracellular space] → ADP [cytosol] + L-Glutamate [cytosol] + H+ [cytosol] + Phosphate [cytosol]
   Genes: WP_067022835.1 and WP_067026083.1

25. L glutamate transport via proton symport  reversible (GLUt2r)
   L-Glutamate [extracellular space] + H+ [extracellular space] ⇌ L-Glutamate [cytosol] + H+ [cytosol]
   Genes: WP_067025079.1

26. Glucan transport via ATP transporter (GLUCAN2abc)
   ATP [cytosol] + H2O [cytosol] + Beta-1,3/1,4-glucan (Barley, n=6, Glc beta1->3,4 Glc) [extracellular space] → ADP [cytosol] + H+ [cytosol] + Phosphate [cytosol] + Beta-1,3/1,4-glucan (Barley, n=6, Glc beta1->3,4 Glc) [cytosol]

27. Glucan transport via ATP transporter (GLUCANabc)
   ATP [cytosol] + H2O [cytosol] + Beta-1,3/1,4-glucan (Barley, n=4, Glc beta1->3,4 Glc) [extracellular space] → ADP [cytosol] + H+ [cytosol] + Phosphate [cytosol] + Beta-1,3/1,4-glucan (Barley, n=4, Glc beta1->3,4 Glc) [cytosol]

28. Glycine betaine transport via ABC system (GLYBabc)
   ATP [cytosol] + H2O [cytosol] + Glycine betaine [extracellular space] → ADP [cytosol] + Glycine betaine [cytosol] + H+ [cytosol] + Phosphate [cytosol]
   Genes: (WP_067023009.1 and WP_067023011.1 and WP_083990791.1) or (WP_067025950.1 and WP_067025951.1 and WP_067025953.1 and WP_067025955.1)

29. Glycine betaine transport via proton symport, reversible (GLYBt2r)
   Glycine betaine [extracellular space] + H+ [extracellular space] ⇌ Glycine betaine [cytosol] + H+ [cytosol]
   Genes: WP_067026613.1

30. Sn-Glycerol 3-phosphate transport via ABC system (GLYC3Pabc), EC 3.6.3.20
   ATP [cytosol] + H2O [cytosol] + Glycerol 3-phosphate [extracellular space] → ADP [cytosol] + Glycerol 3-phosphate [cytosol] + H+ [cytosol] + Phosphate [cytosol]
   Genes: WP_067026388.1 and WP_067026562.1 and WP_067026565.1 and WP_067026567.1

31. Glycerol transport via uniport (facilitated diffusion) (GLYCt1)
   Glycerol [extracellular space] → Glycerol [cytosol]
   Genes: WP_083990861.1

32. Hexadecanoate transport via proton symport (HDCAt2pp)
   H+ [periplasm] + Hexadecanoate (n-C16:0) [periplasm] → H+ [cytosol] + Hexadecanoate (n-C16:0) [cytosol]
   Genes: WP_067026481.1

33. Isocitrate transport in via Mg complex (ICITt10)
   H+ [extracellular space] + Magnesium [extracellular space] + Isocitrate [extracellular space] → H+ [cytosol] + Isocitrate [cytosol] + Magnesium [cytosol]
   Genes: WP_067025436.1

34. Laminoribiose transport via ABC-transporter (LMN2abc)
   ATP [cytosol] + H2O [cytosol] + Laminaribiose [extracellular space] → ADP [cytosol] + H+ [cytosol] + Phosphate [cytosol] + Laminaribiose [cytosol]

35. L malate reversible transport via proton symport (MALt2r)
   H+ [extracellular space] + L-Malate [extracellular space] ⇌ H+ [cytosol] + L-Malate [cytosol]
   Genes: WP_067027526.1 or WP_067027815.1

36. Maltose transport via ABC system (MALTabc), EC 3.6.3.19
   ATP [cytosol] + H2O [cytosol] + Maltose [extracellular space] → ADP [cytosol] + H+ [cytosol] + Maltose [cytosol] + Phosphate [cytosol]
   Genes: (WP_067026388.1 and WP_067027005.1 and WP_067027007.1) or (WP_067027005.1 and WP_067027007.1 and WP_067027572.1)

37. MALTHPabc
   ATP [cytosol] + H2O [cytosol] + Maltoheptaose [extracellular space] → ADP [cytosol] + H+ [cytosol] + Maltoheptaose [cytosol] + Phosphate [cytosol]
   Genes: WP_067026388.1 and WP_067027005.1 and WP_067027007.1

38. L-methionine transport via ABC system (METabc)
   ATP [cytosol] + H2O [cytosol] + L-Methionine [extracellular space] → ADP [cytosol] + H+ [cytosol] + L-Methionine [cytosol] + Phosphate [cytosol]
   Genes: WP_067022634.1 and WP_067022636.1 and WP_067022639.1

39. L methionine S oxide transport via ABC system (METSabc)
   ATP [cytosol] + H2O [cytosol] + L Methionine S oxide [extracellular space] → ADP [cytosol] + H+ [cytosol] + Phosphate [cytosol] + L Methionine S oxide [cytosol]
   Genes: WP_067022634.1 and WP_067022636.1 and WP_067022639.1

40. Magnesium transport in/out via permease (no H+) (MGt5)
   Magnesium [extracellular space] → Magnesium [cytosol]
   Genes: WP_067022716.1 or WP_067026737.1

41. Mannitol transport via PEP:Pyr PTS (MNLpts)
   Phosphoenolpyruvate [cytosol] + D-Mannitol [extracellular space] → D-Mannitol 1-phosphate [cytosol] + Pyruvate [cytosol]
   Genes: WP_067025675.1 and WP_067025679.1 and WP_083990920.1

42. Manganese transport in via proton symport (MNt2)
   H+ [extracellular space] + Mn2+ [extracellular space] → H+ [cytosol] + Mn2+ [cytosol]
   Genes: WP_067026942.1

43. Sodium proton antiporter (H:NA is 2) (NAt3_2)
   Sodium [cytosol] + 2 H+ [extracellular space] → 2 H+ [cytosol] + Sodium [extracellular space]
   Genes: WP_067028100.1

44. O-antigen unit (O5) translocase (OAO5t3pp)
   H+ [periplasm] + Undecaprenyl diphosphate galactose-rhamnose-mannose-abequose-acetyl [cytosol] → H+ [cytosol] + Undecaprenyl diphosphate galactose-rhamnose-mannose-abequose-acetyl [periplasm]

45. O-antigen unit (O5) translocase (OAO5t3ex)
   Undecaprenyl diphosphate galactose-rhamnose-mannose-abequose-acetyl [periplasm] → Undecaprenyl diphosphate galactose-rhamnose-mannose-abequose-acetyl [extracellular space]

46. Phosphate transport via ABC system (PIabc), EC 3.6.3.27
   ATP [cytosol] + H2O [cytosol] + Phosphate [extracellular space] → ADP [cytosol] + H+ [cytosol] + 2 Phosphate [cytosol]
   Genes: WP_067027854.1

47. L-proline transport via ABC system (PROabc)
   ATP [cytosol] + H2O [cytosol] + L-Proline [extracellular space] → ADP [cytosol] + H+ [cytosol] + Phosphate [cytosol] + L-Proline [cytosol]
   Genes: (WP_067023009.1 and WP_067023011.1 and WP_083990791.1) or (WP_067025950.1 and WP_067025951.1 and WP_067025953.1 and WP_067025955.1)

48. Raffinose transport in via proton symport (RAFFINt2)
   H+ [extracellular space] + Raffinose [extracellular space] → H+ [cytosol] + Raffinose [cytosol]

49. D-ribose transport via ABC system (RIBabc), EC 3.6.3.17
   ATP [cytosol] + H2O [cytosol] + D-Ribose [extracellular space] → ADP [cytosol] + H+ [cytosol] + Phosphate [cytosol] + D-Ribose [cytosol]
   Genes: WP_067026388.1 and WP_067027005.1 and WP_067027007.1

50. L-serine transport via ABC system (periplasm) (SERabcpp)
   ATP [cytosol] + H2O [cytosol] + L-Serine [periplasm] → ADP [cytosol] + H+ [cytosol] + Phosphate [cytosol] + L-Serine [cytosol]
   Genes: WP_067024442.1 and WP_067024445.1 and WP_067024456.1 and WP_067024459.1 and WP_067028450.1

51. SKMt2
   H+ [extracellular space] + Shikimate [extracellular space] ⇌ H+ [cytosol] + Shikimate [cytosol]
   Genes: WP_067025627.1

52. Sulfate transport in via proton symport (SO4t2)
   H+ [extracellular space] + Sulfate [extracellular space] → H+ [cytosol] + Sulfate [cytosol]
   Genes: WP_067024687.1

53. Spermidine transport via ABC system (SPMDabc), EC 3.6.3.31
   ATP [cytosol] + H2O [cytosol] + Spermidine [extracellular space] → ADP [cytosol] + H+ [cytosol] + Phosphate [cytosol] + Spermidine [cytosol]

54. Thymine transport inout via proton symport (THMt6)
   H+ [extracellular space] + Thymine [extracellular space] ⇌ H+ [cytosol] + Thymine [cytosol]

55. L threonine reversible transport via proton symport (THRt2r)
   H+ [extracellular space] + L-Threonine [extracellular space] ⇌ H+ [cytosol] + L-Threonine [cytosol]
   Genes: WP_083990990.1

56. Trehalose  transport via ABC system (TREabc)
   ATP [cytosol] + H2O [cytosol] + Trehalose [extracellular space] → ADP [cytosol] + H+ [cytosol] + Phosphate [cytosol] + Trehalose [cytosol]
   Genes: WP_067026388.1 and WP_067027005.1 and WP_067027007.1

57. Uracil transport in via proton symport (URAt2)
   H+ [extracellular space] + Uracil [extracellular space] → H+ [cytosol] + Uracil [cytosol]
   Genes: WP_067026610.1

58. Xylotriose ABC transport (XYL3abc)
   ATP [cytosol] + H2O [cytosol] + Xylotriose [extracellular space] → ADP [cytosol] + H+ [cytosol] + Phosphate [cytosol] + Xylotriose [cytosol]

59. D-xylose transport via ABC system (XYLabc)
   ATP [cytosol] + H2O [cytosol] + D-Xylose [extracellular space] → ADP [cytosol] + H+ [cytosol] + Phosphate [cytosol] + D-Xylose [cytosol]
   Genes: (WP_067025959.1 and WP_067025961.1 and WP_067026054.1) or (WP_067026388.1 and WP_067027005.1 and WP_067027007.1)

60. Oligo-xylan ABC transport (XYLANabc)
   ATP [cytosol] + H2O [cytosol] + Xylan (4 backbone units, 1 glcur side chain) [extracellular space] → ADP [cytosol] + H+ [cytosol] + Phosphate [cytosol] + Xylan (4 backbone units, 1 glcur side chain) [cytosol]

61. Xylobiose ABC transport (XYLBabc)
   ATP [cytosol] + H2O [cytosol] + Xylobiose [extracellular space] → ADP [cytosol] + H+ [cytosol] + Phosphate [cytosol] + Xylobiose [cytosol]

62. Calcium efflux  via ABC system (CA2abc1), EC 3.6.3, 3.6.3.8
   ATP [cytosol] + Calcium [cytosol] + H2O [cytosol] → ADP [cytosol] + H+ [cytosol] + Phosphate [cytosol] + Calcium [extracellular space]
   Genes: WP_067024886.1

63. Citrate transport in via Ca complex (CITt14)
   Calcium [extracellular space] + Citrate [extracellular space] + H+ [extracellular space] → Calcium [cytosol] + Citrate [cytosol] + H+ [cytosol]
   Genes: WP_067025436.1

64. Citrate transport in via Co complex (CITt13)
   Citrate [extracellular space] + Co2+ [extracellular space] + H+ [extracellular space] → Citrate [cytosol] + Co2+ [cytosol] + H+ [cytosol]
   Genes: WP_067025436.1

65. Cobalt (Co+2) transport via diffusion (extracellular to cytoplasm) (COBALTt5)
   Co2+ [cytosol] ⇌ Co2+ [extracellular space]
   Genes: WP_067026737.1

66. Citrate transport in via Zn complex (CITt15)
   Citrate [extracellular space] + H+ [extracellular space] + Zinc [extracellular space] → Citrate [cytosol] + H+ [cytosol] + Zinc [cytosol]
   Genes: WP_067025436.1

67. Zinc transport out via antiport (ZN2t4)
   Zinc [cytosol] + H+ [extracellular space] + Potassium [extracellular space] → H+ [cytosol] + Potassium [cytosol] + Zinc [extracellular space]
   Genes: WP_067028586.1

68. Copper transport via ABC system (Cuabc), EC 3.6.3.4
   ATP [cytosol] + H2O [cytosol] + Cu2+ [extracellular space] → ADP [cytosol] + Cu2+ [cytosol] + H+ [cytosol] + Phosphate [cytosol]
   Genes: WP_067025842.1

69. Copper export via ATPase (Cut1), EC 3.6.3.4
   ATP [cytosol] + Cu2+ [cytosol] + H2O [cytosol] → ADP [cytosol] + H+ [cytosol] + Phosphate [cytosol] + Cu2+ [extracellular space]
   Genes: WP_067025842.1 or WP_083991031.1